Gut microbiome atlas model msp_1843: D-Glutamine and D-glutamate metabolism
Organism: unclassified Bacteroides (metagenomic species pangenome msp_1843)
3 reactions.
The model file names no subsystems; reactions are grouped by the subsystem or pathway that their identifiers have in BiGG, VMH, KEGG or MetaCyc, so a group may be only a fragment of its pathway.

reaction | equation | compartment | EC | gene rule | PMID
L-Glutamate racemase | L-Glutamate <=> D-Glutamate | cytosol | 5.1.1.3 | - | -
UDP-N-acetylmuramoyl-L-alanine:D-glutamate ligase(ADP-forming) | ATP + D-Glutamate + UDP-N-acetylmuramoyl-L-alanine => ADP + Phosphate + H+ + UDP-N-acetylmuramoyl-L-alanyl-D-glutamate | cytosol | 6.3.2.9 | - | -
UDP-N-acetylmuramate:L-alanine ligase (ADP-forming) | ATP + L-Alanine + UDP-MurNAc => ADP + Phosphate + H+ + UDP-N-acetylmuramoyl-L-alanine | cytosol | 6.3.2.8 | - | -